# Nicotinate and nicotinamide metabolism - Idiomarina loihiensis GSL 199
KEGG pathway ili00760
Organism: Idiomarina loihiensis GSL 199 (Prokaryotes > Bacteria > other Gammaproteobacteria > Idiomarina)
Derived from the reference map by orthology, which does not show that the pathway is active here.
Class: Metabolism > Metabolism of cofactors and vitamins

[NAD biosynthesis, aspartate => quinolinate => NAD (module M00115, complete in this genome)]
1) L-Aspartate => Iminoaspartate. L-Aspartate + Oxygen <=> Iminoaspartate + Hydrogen peroxide (R00481, EC 1.4.3.16). Catalysed by L-aspartate oxidase: K734_04105.
2) Iminoaspartate => Quinolinate. Quinolinate + 2 H2O + Orthophosphate <=> Iminoaspartate + Glycerone phosphate (R04292, EC 2.5.1.72). Catalysed by quinolinate synthase: K734_05415.
3) Quinolinate => Nicotinate D-ribonucleotide. Nicotinate D-ribonucleotide + Diphosphate + CO2 <=> Quinolinate + 5-Phospho-alpha-D-ribose 1-diphosphate (R03348, EC 2.4.2.19). Catalysed by nicotinate-nucleotide pyrophosphorylase (carboxylating): K734_02275.
4) Nicotinate D-ribonucleotide <=> Deamino-NAD+. ATP + Nicotinate D-ribonucleotide <=> Diphosphate + Deamino-NAD+ (R03005, EC 2.7.7.18). Catalysed by nicotinate-nucleotide adenylyltransferase: K734_04775.
5) Deamino-NAD+ => NAD+. ATP + Deamino-NAD+ + L-Glutamine + H2O <=> AMP + Diphosphate + NAD+ + L-Glutamate (R00257, EC 6.3.5.1). Catalysed by NAD+ synthase (glutamine-hydrolysing): K734_05965.

[Further reactions]
  Succinate semialdehyde => Succinate. Succinate semialdehyde + NAD+ + H2O <=> Succinate + NADH + H+ (R00713, EC 1.2.1.16). Catalysed by succinate-semialdehyde dehydrogenase / glutarate-semialdehyde dehydrogenase: K734_00360, K734_07070, K734_10030.
  Succinate semialdehyde => Succinate. Succinate semialdehyde + NADP+ + H2O <=> Succinate + NADPH + H+ (R00714, EC 1.2.1.16, 1.2.1.79). Catalysed by succinate-semialdehyde dehydrogenase / glutarate-semialdehyde dehydrogenase: K734_00360, K734_07070, K734_10030.
  Nicotinate D-ribonucleotide <=> Nicotinate. Nicotinate D-ribonucleotide + Diphosphate + ADP + Orthophosphate <=> Nicotinate + 5-Phospho-alpha-D-ribose 1-diphosphate + ATP + H2O + H+ (R01724, EC 6.3.4.21). Catalysed by nicotinate phosphoribosyltransferase: K734_00515.
  Nicotinate D-ribonucleotide => Nicotinate D-ribonucleoside. Nicotinate D-ribonucleotide + H2O <=> Nicotinate D-ribonucleoside + Orthophosphate (R03346, EC 3.1.3.5). Catalysed by 5'/3'-nucleotidase: K734_03755; 5'-nucleotidase / UDP-sugar diphosphatase: K734_08405.
  Nicotinate D-ribonucleoside <=> Nicotinate. Nicotinate D-ribonucleoside + Orthophosphate <=> Nicotinate + alpha-D-Ribose 1-phosphate + H+ (R02295, EC 2.4.2.1). Catalysed by purine-nucleoside phosphorylase: K734_00870.
  Deamino-NAD+ => Nicotinate D-ribonucleotide. Deamino-NAD+ + H2O <=> AMP + Nicotinate D-ribonucleotide (R03004, EC 3.6.1.22, 3.6.1.9). Catalysed by NAD+ diphosphatase: K734_11615; nucleoside triphosphate diphosphatase: K734_04035.
  Nicotinamide => Nicotinate. Nicotinamide + H2O <=> Nicotinate + Ammonia (R01268, EC 3.5.1.19). Catalysed by nicotinamidase/pyrazinamidase: K734_00520.
  NAD+ => Nicotinamide D-ribonucleotide. NAD+ + H2O <=> AMP + Nicotinamide D-ribonucleotide (R00103, EC 3.6.1.22, 3.6.1.9). Catalysed by NAD+ diphosphatase: K734_11615; nucleoside triphosphate diphosphatase: K734_04035.
  Nicotinamide D-ribonucleotide <=> NAD+. ATP + Nicotinamide D-ribonucleotide <=> Diphosphate + NAD+ (R00137, EC 2.7.7.18). Catalysed by nicotinate-nucleotide adenylyltransferase: K734_04775.
  NAD+ => NADP+. ATP + NAD+ <=> ADP + NADP+ (R00104, EC 2.7.1.23). Catalysed by NAD+ kinase: K734_04965.
  NAD+ <=> NADP+. NADPH + NAD+ <=> NADP+ + NADH (R00112, EC 1.6.1.1). Catalysed by NAD(P) transhydrogenase: K734_01615.
  Nicotinamide D-ribonucleotide => Nicotinate D-ribonucleotide. Nicotinamide D-ribonucleotide + H2O <=> Nicotinate D-ribonucleotide + Ammonia (R02322, EC 3.5.1.42). Catalysed by nicotinamide-nucleotide amidase: K734_03725.
  Nicotinamide D-ribonucleotide => Nicotinamide-beta-riboside. Nicotinamide D-ribonucleotide + H2O <=> Nicotinamide-beta-riboside + Orthophosphate (R02323, EC 3.1.3.5). Catalysed by 5'/3'-nucleotidase: K734_03755; 5'-nucleotidase / UDP-sugar diphosphatase: K734_08405.
  Nicotinamide-beta-riboside <=> Nicotinamide. Nicotinamide-beta-riboside + Orthophosphate <=> Nicotinamide + alpha-D-Ribose 1-phosphate (R02294, EC 2.4.2.1). Catalysed by purine-nucleoside phosphorylase: K734_00870.

[Modules complete in this genome]
  NAD biosynthesis, aspartate => quinolinate => NAD (M00115)
